alpha-Linolenic acid metabolism - Desulfosarcina ovata subsp. sediminis
KEGG pathway dov00592
Organism: Desulfosarcina ovata subsp. sediminis (Prokaryotes > Bacteria > Thermodesulfobacteriota > Desulfosarcina)
Genes are placed on KEGG's reference pathway by orthology. The organism may not use every step.
Class: Metabolism > Lipid metabolism

Reactions
- 3-Oxo-OPC8-CoA => OPC6-CoA. OPC6-CoA + Acetyl-CoA <=> CoA + 3-Oxo-OPC8-CoA (R07891, EC 2.3.1.16). Catalysed by acetyl-CoA acyltransferase: DSCO28_48460.
- 3-Oxo-OPC6-CoA => OPC4-CoA. OPC4-CoA + Acetyl-CoA <=> CoA + 3-Oxo-OPC6-CoA (R07895, EC 2.3.1.16). Catalysed by acetyl-CoA acyltransferase: DSCO28_48460.
- 3-Oxo-OPC4-CoA => (+)-7-Isojasmonic acid CoA. (+)-7-Isojasmonic acid CoA + Acetyl-CoA <=> CoA + 3-Oxo-OPC4-CoA (R07899, EC 2.3.1.16). Catalysed by acetyl-CoA acyltransferase: DSCO28_48460.
- Phosphatidylcholine => (9Z,12Z,15Z)-Octadecatrienoic acid. Phosphatidylcholine + H2O <=> 1-Acyl-sn-glycero-3-phosphocholine + (9Z,12Z,15Z)-Octadecatrienoic acid (R07859, EC 3.1.1.4). Catalysed by phospholipase A1/A2: DSCO28_14900, DSCO28_32560, DSCO28_49310.
- Phosphatidylcholine => (9Z,12Z,15Z)-Octadecatrienoic acid. Phosphatidylcholine + H2O <=> 2-Acyl-sn-glycero-3-phosphocholine + (9Z,12Z,15Z)-Octadecatrienoic acid (R07860, EC 3.1.1.32). Catalysed by phospholipase A1/A2: DSCO28_14900, DSCO28_32560, DSCO28_49310.
